MapMan bin: Chromatin organisation > DNA methylation > RNA-directed DNA methylation (RdDM) pathway > siRNA-integrating factor (AGO)
Species: Actinidia chinensis
Database: MapMan bin assignment (PLAZA 5.0)
Identifier: 12.5.1.13
Parent bin: Chromatin organisation > DNA methylation > RNA-directed DNA methylation (RdDM) pathway

Genes assigned to this bin (1):
- Actinidia23595
